Photosynthesis > calvin cycle > ribulose-1,5-bisphosphat carboxylase/oxygenase (RuBisCo) activity > RuBisCo regulation > xylulose-1,5-bisphosphate phosphatase (CbbY)
Erigeron canadensis, MapMan bin assignment (PLAZA 5.0)

Identifier: 1.2.1.3.3
Parent bin: Photosynthesis > calvin cycle > ribulose-1,5-bisphosphat carboxylase/oxygenase (RuBisCo) activity > RuBisCo regulation

Genes assigned to this bin (1):
- ECA246G3621
